Pathway: Spinocerebellar ataxia - Physeter macrocephalus (sperm whale)
KEGG pathway pcad05017
Organism: Physeter macrocephalus (sperm whale) (Eukaryotes > Animals > Mammals > Artiodactyla)
Derived from the reference map by orthology, which does not show that the pathway is active here.
Class: Human Diseases > Neurodegenerative disease

The autosomal dominant spinocerebellar ataxias (SCAs) are a group of progressive neurodegenerative diseases characterised by loss of balance and motor coordination due to the primary dysfunction of the cerebellum. Compelling evidence points to major aetiological roles for transcriptional dysregulation, protein aggregation and clearance, autophagy, the ubiquitin-proteasome system, alterations of calcium homeostasis, mitochondria defects, toxic RNA gain-of-function mechanisms and eventual cell death with apoptotic features of neurons during SCA disease progression.

Interactions and regulation (reference wiring, genes placed by orthology):
* Key: -> activation, -| inhibition, => induced expression, =| repressed expression, --- binding, -+- dissociation, ..> indirect effect, -/- lost interaction, ... state change.
* L-Glutamate -> GRM1; GRIA1/GRIA2/GRIA3
* GRM1 -> 102979158 [GNAQ]
* 102979158 [GNAQ] -> PLCB3 group (PLCB3, PLCB1, PLCB2, PLCB4)
* PLCB3 group -> Diacylglycerol; D-myo-Inositol 1,4,5-trisphosphate
* D-myo-Inositol 1,4,5-trisphosphate -> ITPR2/ITPR3
* Diacylglycerol -> PRKCA/PRKCB/PRKCG
* PRKCA/PRKCB/PRKCG -/- TRPC3
* Calcium cation -> 102976725 [RYR1]
* ATXN2/ATXN2L/ATXN3 -> ITPR2/ITPR3
* PDYN -> GRIN1 group (GRIN1, GRIN2B, GRIN2C, GRIN2D, GRIN3A, GRIN3B)
* OMA1 -> OPA1
* PRKCA/PRKCB/PRKCG -| TRPC3
* SPTBN2 -| GRM1
* ATXN3 -| the complex of PSMA6 group (PSMA6, PSMA2, PSMA4, PSMA8, PSMA7, PSMA5, PSMA1, PSMA3, PSMB6, PSMB7, PSMB3, PSMB2, PSMB5, PSMB1, PSMB4, 102991148 [PSMA6], 102990397 [PSMB2]) + PSMC2 group (PSMC2, PSMC1, PSMC4, PSMC6, PSMC3, PSMC5, PSMD2, PSMD1, PSMD3, PSMD9, PSMD12, PSMD11, PSMD6, PSMD7, PSMD13, PSMD4, PSMD14, PSMD8, ADRM1, SEM1, 114485514 [PSMD2], 102975107 [PSMD9]) (indirect effect)
* the complex of 102987670 [ERN1] + TRAF2 -> MAP3K5
* MAP3K5 -> MAPK9/MAPK10/MAPK8
* ATXN1L/ATXN1 -| KAT5
* the complex of KAT5 + RORA -/- ATP2A2/ATP2A1/102987197 [ATP2A]; TRPC3; SLC1A6; GRM1
* 102989160 [AMBRA1] -> BECN2/BECN1 (phosphorylation)
* ATXN3 -/- BECN2/BECN1
* PUM1/PUM2 -/- ATXN1L/ATXN1
* MTOR -| ULK1/ULK2 (phosphorylation)
* PIK3C3 -> 1-Phosphatidyl-1D-myo-inositol 3-phosphate
* 1-Phosphatidyl-1D-myo-inositol 3-phosphate -> WIPI2/102977297 [WIPI1_2]
* ATG2B/ATG2A --- WIPI2/102977297 [WIPI1_2]
* TBP group (TBP, TBPL1, TBPL2, 102992455 [TBP]) -/- XBP1; MYOD1
* TBP group -| RBPJL/102980498 [RBPSUH]/102996082 [RBPSUH]; SP1; GTF2B; NFYA/102983749 [NFYA]
* RELN -> VLDLR
* VLDLR --- DAB1
* DAB1 -> PIK3CB group (PIK3CB, PIK3CD, PIK3CA, PIK3R3, PIK3R1, PIK3R2)
* PIK3CB group -> AKT3/AKT1/102990087 [AKT]

Genes:
* PIK3C3 (102975170): phosphatidylinositol 3-kinase catalytic subunit type 3 isoform X1 [K00914; EC 2.7.1.137]
* PIK3CB (102977108): phosphatidylinositol 4,5-bisphosphate 3-kinase catalytic subunit beta isoform [K00922; EC 2.7.1.153]
* PIK3CD (102978952): phosphatidylinositol 4,5-bisphosphate 3-kinase catalytic subunit delta isoform [K00922; EC 2.7.1.153]
* PIK3CA (102986098): phosphatidylinositol 4,5-bisphosphate 3-kinase catalytic subunit alpha isoform [K00922; EC 2.7.1.153]
* PIK3R3 (102975555): phosphatidylinositol 3-kinase regulatory subunit gamma [K02649]
* PIK3R1 (102991192): phosphatidylinositol 3-kinase regulatory subunit alpha isoform X2 [K02649]
* PIK3R2 (102991779): phosphatidylinositol 3-kinase regulatory subunit beta [K02649]
* PRKCA (102974888): protein kinase C alpha type [K02677; EC 2.7.11.13]
* PSMA1 (102990590): proteasome subunit alpha type-1 [K02725; EC 3.4.25.1]
* PSMA2 (102974386): proteasome subunit alpha type-2 [K02726; EC 3.4.25.1]
* PSMA3 (102976293): proteasome subunit alpha type-3 isoform X1 [K02727; EC 3.4.25.1]
* PSMA4 (102996710): proteasome subunit alpha type-4 [K02728; EC 3.4.25.1]
* PSMA5 (102994783): proteasome subunit alpha type-5 isoform X1 [K02729; EC 3.4.25.1]
* 102991148: LOW QUALITY PROTEIN: proteasome subunit alpha type-6-like [K02730; EC 3.4.25.1]
* PSMA6 (102996968): proteasome subunit alpha type-6 [K02730; EC 3.4.25.1]
* PSMA8 (102995020): proteasome subunit alpha-type 8 [K02731; EC 3.4.25.1]
* PSMA7 (102996977): proteasome subunit alpha type-7 [K02731; EC 3.4.25.1]
* PSMB1 (102977137): proteasome subunit beta type-1 [K02732; EC 3.4.25.1]
* PSMB2 (102973883): proteasome subunit beta type-2 [K02734; EC 3.4.25.1]
* 102990397: LOW QUALITY PROTEIN: proteasome subunit beta type-2-like [K02734; EC 3.4.25.1]
* PSMB3 (102989606): proteasome subunit beta type-3 [K02735; EC 3.4.25.1]
* PSMB4 (102992487): proteasome subunit beta type-4 [K02736; EC 3.4.25.1]
* PSMB5 (102982265): proteasome subunit beta type-5 [K02737; EC 3.4.25.1]
* PSMB6 (102978665): proteasome subunit beta type-6 [K02738; EC 3.4.25.1]
* PSMB7 (102989851): proteasome subunit beta type-7 [K02739; EC 3.4.25.1]
* PSMD2 (102994557): 26S proteasome non-ATPase regulatory subunit 2 [K03028]
* 114485514: 26S proteasome non-ATPase regulatory subunit 2-like [K03028]
* PSMD4 (102987409): 26S proteasome non-ATPase regulatory subunit 4 isoform X1 [K03029]
* PSMD14 (102976705): 26S proteasome non-ATPase regulatory subunit 14 isoform X1 [K03030]
* PSMD8 (102996856): 26S proteasome non-ATPase regulatory subunit 8 isoform X1 [K03031]
* PSMD1 (102983623): 26S proteasome non-ATPase regulatory subunit 1 [K03032]
* PSMD3 (102987990): 26S proteasome non-ATPase regulatory subunit 3 [K03033]
* PSMD12 (102984224): 26S proteasome non-ATPase regulatory subunit 12 isoform X1 [K03035]
* PSMD11 (102979667): 26S proteasome non-ATPase regulatory subunit 11 [K03036]
* PSMD6 (102980218): 26S proteasome non-ATPase regulatory subunit 6 isoform X2 [K03037]
* PSMD7 (102981862): 26S proteasome non-ATPase regulatory subunit 7 [K03038]
* PSMD13 (102993163): 26S proteasome non-ATPase regulatory subunit 13 [K03039]
* PSMC2 (102984679): 26S proteasome regulatory subunit 7 [K03061]
* PSMC1 (102975603): 26S proteasome regulatory subunit 4 [K03062]
* PSMC4 (102988340): 26S proteasome regulatory subunit 6B [K03063]
* PSMC6 (102987341): 26S proteasome regulatory subunit 10B [K03064]
* PSMC3 (102995657): 26S proteasome regulatory subunit 6A [K03065]
* PSMC5 (102983885): 26S proteasome regulatory subunit 8 [K03066]
* TBP (102976096): LOW QUALITY PROTEIN: TATA-box-binding protein [K03120]
* TBPL1 (102986226): TATA box-binding protein-like 1 [K03120]
* TBPL2 (102986759): TATA box-binding protein-like 2 [K03120]
* 102992455: LOW QUALITY PROTEIN: TATA-box-binding protein-like [K03120]
* GTF2B (102982042): transcription initiation factor IIB [K03124]
* TRAF2 (102996185): TNF receptor-associated factor 2 isoform X1 [K03173; EC 2.3.2.27]
* CACNA1A (102977865): voltage-dependent P/Q-type calcium channel subunit alpha-1A [K04344]
* MAP3K5 (102976909): mitogen-activated protein kinase kinase kinase 5 isoform X1 [K04426; EC 2.7.11.25]
* MAPK9 (102977417): mitogen-activated protein kinase 9 isoform X1 [K04440; EC 2.7.11.24]
* MAPK10 (102984741): mitogen-activated protein kinase 10 [K04440; EC 2.7.11.24]
* MAPK8 (102996353): mitogen-activated protein kinase 8 isoform X3 [K04440; EC 2.7.11.24]
* AKT3 (102976971): RAC-gamma serine/threonine-protein kinase isoform X3 [K04456; EC 2.7.11.1]
* AKT1 (102981524): RAC-alpha serine/threonine-protein kinase isoform X1 [K04456; EC 2.7.11.1]
* 102990087: RAC-beta serine/threonine-protein kinase [K04456; EC 2.7.11.1]
* GRM1 (102978027): metabotropic glutamate receptor 1 isoform X1 [K04603]
* 102979158: guanine nucleotide-binding protein G(q) subunit alpha [K04634]
* SP1 (102973166): transcription factor Sp1 isoform X1 [K04684]
* KCNC3 (102982393): potassium voltage-gated channel Shaw-related subfamily C member 3 [K04889]
* KCND3 (102989687): potassium voltage-gated channel Shal-related subfamily D member 3 [K04893]
* ITPR2 (102984842): inositol 1,4,5-trisphosphate receptor type 2 isoform X1 [K04959]
* ITPR3 (102992034): inositol 1,4,5-trisphosphate receptor type 3 isoform X1 [K04960]
* 102976725: ryanodine receptor 1 isoform X1 [K04961]
* TRPC3 (102993812): transient receptor potential cation channel subfamily C member 3 [K04966]
* GRIA1 (102979222): glutamate receptor 1 isoform X1 [K05197]
* GRIA2 (102979311): glutamate receptor 2 isoform X1 [K05198]
* GRIA3 (102977762): glutamate receptor 3 isoform X1 [K05199]
* GRIN1 (102987558): glutamate receptor ionotropic, NMDA 1 isoform X1 [K05208]
* GRIN2B (102992015): glutamate receptor ionotropic, NMDA 2B [K05210]
* GRIN2C (102978983): glutamate receptor ionotropic, NMDA 2C isoform X1 [K05211]
* GRIN2D (102995656): glutamate receptor ionotropic, NMDA 2D [K05212]
* GRIN3A (102977845): glutamate receptor ionotropic, NMDA 3A [K05213]
* GRIN3B (102977174): LOW QUALITY PROTEIN: glutamate receptor ionotropic, NMDA 3B [K05214]
* SLC1A6 (102973320): excitatory amino acid transporter 4 isoform X1 [K05617]
* ATP2A2 (102985121): sarcoplasmic/endoplasmic reticulum calcium ATPase 2 isoform X1 [K05853; EC 7.2.2.10]
* 102987197: sarcoplasmic/endoplasmic reticulum calcium ATPase 3 [K05853; EC 7.2.2.10]
* ATP2A1 (102987672): sarcoplasmic/endoplasmic reticulum calcium ATPase 1 isoform X1 [K05853; EC 7.2.2.10]
* PLCB3 (102974165): 1-phosphatidylinositol 4,5-bisphosphate phosphodiesterase beta-3 [K05858; EC 3.1.4.11]
* PLCB1 (102983015): 1-phosphatidylinositol 4,5-bisphosphate phosphodiesterase beta-1 isoform X1 [K05858; EC 3.1.4.11]
* PLCB2 (102985636): 1-phosphatidylinositol 4,5-bisphosphate phosphodiesterase beta-2 [K05858; EC 3.1.4.11]
* PLCB4 (102995357): 1-phosphatidylinositol 4,5-bisphosphate phosphodiesterase beta-4 isoform X2 [K05858; EC 3.1.4.11]
* 102974857: voltage-dependent anion channel protein 1 [K05862]
* VDAC1 (102991951): voltage-dependent anion-selective channel protein 1 isoform X2 [K05862]
* 102992414: voltage-dependent anion channel protein 1 [K05862]
* SLC25A5 (102975203): ADP/ATP translocase 2 [K05863]
* SLC25A31 (102978018): ADP/ATP translocase 4 [K05863]
* SLC25A6 (102985148): ADP/ATP translocase 3 [K05863]
* SLC25A4 (102990817): ADP/ATP translocase 1 [K05863]
* 102996437: LOW QUALITY PROTEIN: uncharacterized protein LOC102996437 [K05863]
* 102980498: recombining binding protein suppressor of hairless isoform X1 [K06053]
* RBPJL (102989584): recombining binding protein suppressor of hairless-like protein isoform X1 [K06053]
* 102996082: LOW QUALITY PROTEIN: recombining binding protein suppressor of hairless-like [K06053]
* RELN (102985243): reelin isoform X1 [K06249; EC 3.4.21.-]
* ADRM1 (102994946): proteasomal ubiquitin receptor ADRM1 [K06691]
* PSMD9 (102973365): 26S proteasome non-ATPase regulatory subunit 9 isoform X1 [K06693]
* 102975107: 26S proteasome non-ATPase regulatory subunit 9 [K06693]
* MTOR (102991493): serine/threonine-protein kinase mTOR isoform X2 [K07203; EC 2.7.11.1]
* 102983749: LOW QUALITY PROTEIN: nuclear transcription factor Y subunit alpha-like [K08064]
* NFYA (102992696): nuclear transcription factor Y subunit alpha isoform X1 [K08064]
* ULK2 (102987852): serine/threonine-protein kinase ULK2 isoform X2 [K08269; EC 2.7.11.1]
* 102992551: autophagy-related protein 13 isoform X8 [K08331]
* 112066681: LOW QUALITY PROTEIN: autophagy-related protein 13-like [K08331]
* PIK3R4 (102984787): phosphoinositide 3-kinase regulatory subunit 4 isoform X1 [K08333; EC 2.7.11.1]
* BECN2 (102976886): beclin-2 [K08334]
* BECN1 (102991892): beclin-1 [K08334]
* RORA (102977156): nuclear receptor ROR-alpha isoform X6 [K08532]
* 102977457: cytochrome c [K08738]
* 102978194: cytochrome c [K08738]
* 102978471: cytochrome c [K08738]
* 102980282: cytochrome c [K08738]
* 102986675: cytochrome c [K08738]
* 112063874: cytochrome c [K08738]
* CYCS (112066660): cytochrome c [K08738]
* 102987670: serine/threonine-protein kinase/endoribonuclease IRE1 [K08852; EC 2.7.11.1, 3.1.26.-]
* 102975338: LOW QUALITY PROTEIN: AFG3-like protein 1 [K08956; EC 3.4.24.-]
* AFG3L2 (102996289): AFG3-like protein 2 isoform X1 [K08956; EC 3.4.24.-]
* XBP1 (102985576): LOW QUALITY PROTEIN: X-box-binding protein 1 [K09027]
* MYOD1 (102978687): myoblast determination protein 1 [K09064]
* 102979394: peptidyl-prolyl cis-trans isomerase F, mitochondrial [K09565; EC 5.2.1.8]
* SEM1 (102980508): 26S proteasome complex subunit SEM1 isoform X2 [K10881]
* KAT5 (102974775): histone acetyltransferase KAT5 isoform X1 [K11304; EC 2.3.1.48]
* ATXN3 (102985963): ataxin-3 isoform X1 [K11863; EC 3.4.22.-]
* NOP56 (102984754): nucleolar protein 56 [K14564]
* VDAC2 (102995871): voltage-dependent anion-selective channel protein 2 [K15040]
* VDAC3 (102975937): voltage-dependent anion-selective channel protein 3 [K15041]
* 112066461: voltage-dependent anion channel protein 3 [K15041]
* PDYN (102984704): proenkephalin-B [K15840]
* OPA1 (102990394): dynamin-like 120 kDa protein, mitochondrial isoform X1 [K17079; EC 3.6.5.5]
* RB1CC1 (102980538): RB1-inducible coiled-coil protein 1 isoform X1 [K17589]
* TWNK (102996981): twinkle mtDNA helicase isoform X1 [K17680; EC 5.6.2.3]
* ATG14 (102986190): beclin 1-associated autophagy-related key regulator [K17889]
* ATG2B (102974012): autophagy-related protein 2 homolog B isoform X1 [K17906]
* ATG2A (102992862): autophagy-related protein 2 homolog A isoform X1 [K17906]
* 102977297: WD repeat domain phosphoinositide-interacting protein 1 [K17908]
* WIPI2 (102989465): WD repeat domain phosphoinositide-interacting protein 2 isoform X2 [K17908]
* PUM1 (102985712): pumilio RNA-binding family [K17943]
* PUM2 (102986156): pumilio RNA-binding family [K17943]
* 102989160: activating molecule in BECN1-regulated autophagy protein 1 isoform X1 [K17985]
* ATXN10 (102986261): ataxin-10 [K19323]
* BEAN1 (102986549): protein BEAN1 [K19324]
* PRKCB (102974383): protein kinase C beta type [K19662; EC 2.7.11.13]
* PRKCG (102983841): protein kinase C gamma type [K19663; EC 2.7.11.13]
* ATG101 (102992073): autophagy-related protein 101 [K19730]
* VLDLR (102980841): very low-density lipoprotein receptor isoform X1 [K20053]
* DAB1 (102975811): disabled homolog 1 isoform X1 [K20054]
* CIC (102992528): protein capicua homolog isoform X4 [K20225]
* MCU (102979639): calcium uniporter protein, mitochondrial [K20858]
* NRBF2 (102981153): nuclear receptor-binding factor 2 [K21246]
* ULK1 (102990173): serine/threonine-protein kinase ULK1 [K21357; EC 2.7.11.1]
* OMA1 (102973522): metalloendopeptidase OMA1, mitochondrial isoform X1 [K23010; EC 3.4.24.-]
* ATXN1L (102977280): ataxin-1-like [K23616]
* ATXN1 (102990777): ataxin-1 isoform X2 [K23616]
* ATXN2 (102977563): ataxin-2 [K23625]
* ATXN2L (102987957): ataxin-2 [K23625]
* FGF14 (102979435): fibroblast growth factor 14 [K23920]
* SPTBN2 (102978787): spectrin beta, non-erythrocytic 2 [K23932]
